Path2Models BMID000000141759: Cysteine and methionine metabolism
Organism: Dictyostelium discoideum AX4
24 reactions and 15 genes.
The model assigns no subsystems; reactions are grouped by the KEGG pathway of their KEGG reaction, so a group may be only a fragment of its pathway. Arrows are two-way because the pipeline did not curate directions.

- H2O + L-cystathionine dizwitterion <=> homocysteine zwitterion + L-serine in the intracellular. L-serine hydro-lyase (adding homocysteine; L-cystathionine-forming) (EC 4.2.1.22), encoded by cysB.
- L-methionine zwitterion + (6S)-5,6,7,8-tetrahydrofolate <=> homocysteine zwitterion + 5-methyltetrahydrofolate(2-) in the intracellular. 5-Methyltetrahydrofolate:L-homocysteine S-methyltransferase (EC 2.1.1.13, 2.1.1.14), encoded by mtr or DDB_G0279211.
- homocysteine zwitterion + 5-methyltetrahydropteroyltri-L-glutamate(4-) <=> tetrahydropteroyltri-L-glutamate(4-) + L-methionine zwitterion in the intracellular. 5-Methyltetrahydropteroyltri-L-glutamate:L-homocysteine S-methyltransferase (EC 2.1.1.14), encoded by DDB_G0279211 or mtr.
- 4-methylthio-2-oxobutanoate + L-glutamate <=> 2-oxoglutarate + L-methionine zwitterion in the intracellular. R07396 (EC 2.6.1.2, 2.6.1.42, 2.6.1.5, 2.6.1.57, 2.6.1.6, 2.6.1.73), encoded by tat.
- 2-oxoglutarate + L-cysteate(1-) <=> 3-sulfonatopyruvate(2-) + L-glutamate in the intracellular. L-cysteate:2-oxoglutarate aminotransferase (EC 2.6.1.1), encoded by aatA or aatB.
- 2-oxoglutarate + 3-sulfino-L-alanine <=> 3-sulfinyl-pyruvate + L-glutamate in the intracellular. 3-sulfino-L-alanine:2-oxoglutarate aminotransferase (EC 2.6.1.-, 2.6.1.1), encoded by aatA or aatB.
- 2-oxoglutarate + L-cysteine zwitterion <=> 3-mercaptopyruvate + L-glutamate in the intracellular. L-Cysteine:2-oxoglutarate aminotransferase (EC 2.6.1.1, 2.6.1.3), encoded by aatA or aatB.
- 2-oxoglutarate + L-cysteine zwitterion <=> 3-mercaptopyruvate + glutamate(1-) in the intracellular. L-cysteine:2-oxoglutarate aminotransferase (EC 2.6.1.1), encoded by aatA or aatB.
- H2O + ATP + L-methionine zwitterion <=> diphosphate(3-) + S-adenosyl-L-methionine + phosphate in the intracellular. ATP:L-methionine S-adenosyltransferase (EC 2.5.1.6), encoded by metK.
- H(+) + S-adenosyl-L-homocysteine + L-methionine zwitterion <=> homocysteine zwitterion + S-adenosyl-L-methionine in the intracellular. S-Adenosyl-L-methionine:L-homocysteine S-methyltransferase (EC 2.1.1.-, 2.1.1.10), encoded by DDB_G0279211 or mtr.
- S-adenosyl-L-homocysteine + H2O <=> homocysteine zwitterion + adenosine in the intracellular. S-Adenosyl-L-homocysteine hydrolase (EC 3.3.1.1), encoded by sahA.
- homocysteine zwitterion + betaine <=> N,N-dimethylglycine zwitterion + L-methionine zwitterion in the intracellular. Trimethylaminoacetate:L-homosysteine S-methyltransferase (EC 2.1.1.5), encoded by DDB_G0279211 or mtr.
- H2O + dioxygen + L-methionine zwitterion <=> NH4(+) + hydrogen peroxide + 4-methylthio-2-oxobutanoate in the intracellular. L-Methionine:oxygen oxidoreductase (deaminating) (EC 1.4.3.2), encoded by tat.
- H(+) + 4-methylthio-2-oxobutanoate + formate <=> dioxygen + 1,2-dihydroxy-3-keto-5-methylthiopentene in the intracellular. 1,2-dihydroxy-5-(methylthio)pent-1-en-3-one:oxygen oxidoreductase (formate-forming) (EC 1.13.11.54), encoded by adi1.
- H(+) + dioxygen + 1,2-dihydroxy-3-keto-5-methylthiopentene <=> H(+) + 3-(methylthio)propionate + carbon monoxide(1+) + formate in the intracellular. 1,2-dihydroxy-5-(methylthio)pent-1-en-3-one:oxygen oxidoreductase (formate- and CO-forming) (EC 1.13.11.53), encoded by adi1.
- H(+) + 3-sulfino-L-alanine <=> dioxygen + L-cysteine zwitterion in the intracellular. L-Cysteine:oxygen oxidoreductase (EC 1.13.11.20), encoded by DDB_G0287555.
- H2O + L-cystathionine dizwitterion <=> NH4(+) + 2-oxobutanoate + L-cysteine zwitterion in the intracellular. L-cystathionine cysteine-lyase (deaminating; 2-oxobutanoate-forming) (EC 4.4.1.1), encoded by cysA.
- acetate + L-cysteine zwitterion <=> O-acetyl-L-serine zwitterion + hydrogen sulfide in the intracellular. O3-acetyl-L-serine:hydrogen-sulfide 2-amino-2-carboxyethyltransferase (EC 2.5.1.47, 2.5.1.49, 2.5.1.65, 4.2.99.8), encoded by cysK.
- H2O + L-cysteine zwitterion <=> H(+) + NH4(+) + pyruvate + hydrogen sulfide in the intracellular. L-Cysteine hydrogen-sulfide-lyase (deaminating; pyruvate-forming) (EC 4.1.99.1, 4.4.1.1, 4.4.1.8), encoded by cysA.
- H2O + L-cystine zwitterion <=> NH4(+) + pyruvate + 3-disulfanyl-L-alanine zwitterion in the intracellular. L-Cystine L-Cysteine-lyase (deaminating) (EC 4.4.1.1, 4.4.1.8), encoded by cysA.
- 2-aminoacrylic acid + H2O <=> L-serine in the intracellular. L-Serine hydro-lyase (EC 4.3.1.17), encoded by sds.
- H2O + 5-(methylsulfanyl)-2,3-dioxopentyl phosphate(2-) <=> S-methyl-5-thio-D-ribulose 1-phosphate(2-) in the intracellular. S-methyl-5-thio-D-ribulose-1-phosphate hydro-lyase (EC 4.2.1.109), encoded by DDB_G0284915.
- H(+) + 5'-S-methyl-5'-thioadenosine + spermine(4+) <=> spermidine(3+) + S-adenosylmethioninaminium in the intracellular. S-adenosylmethioninamine:spermidine 3-aminopropyltransferase (EC 2.5.1.16, 2.5.1.22), encoded by spsA.
- H(+) + spermidine(3+) + 5'-S-methyl-5'-thioadenosine <=> putrescine + S-adenosylmethioninaminium in the intracellular. S-adenosylmethioninamine:putrescine 3-aminopropyltransferase (EC 2.5.1.16), encoded by spsA.

Genes: cysB, cysA, tat, adi1, DDB_G0284915, spsA, mtr, DDB_G0279211, metK, sahA, cysK, sds, aatA, aatB, DDB_G0287555